EMBL GEMs Mycetocola reblochoni REB411: TCA cycle
Organism: Mycetocola reblochoni REB411
3 reactions and 4 genes.
The model file names no subsystems; reactions are grouped by the subsystem or pathway that their identifiers have in BiGG, VMH, KEGG or MetaCyc, so a group may be only a fragment of its pathway.

1. Pyruvate carboxylase, EC 6.4.1.1
   ATP + Bicarbonate + Pyruvate => ADP + H+ + Oxaloacetate + Phosphate  (cytosol)
   Genes: WP_087138338.1

2. Pyruvate dehydrogenase (dihydrolipoamide dehydrogenase) reversible, EC 1.8.1.4
   NAD+ + Dihydrolipoamide => H+ + NADH + Lipoamide  (cytosol)
   Genes: WP_087137259.1 or (WP_087136034.1 and WP_087137895.1)

3. Oxoglutarate dehydrogenase (lipoamide), EC 1.2.4.2
   2-Oxoglutarate + H+ + Lipoamide <=> CO2 + S Succinyldihydrolipoamide  (cytosol)

Genes: WP_087138338.1, WP_087137259.1, WP_087136034.1, WP_087137895.1